Gluconeogenesis in Hymenobacter setariae

Class: Carbohydrate biosynthesis. Proteins placed by automatic annotation (unreviewed entries).

Member: triose-phosphate isomerase (EC 5.3.1.1). Genes: tpiA (FNT36_22495, A0A558BN37)
  D-glyceraldehyde 3-phosphate = dihydroxyacetone phosphate [RHEA:18585]
Member: phosphoenolpyruvate carboxykinase (ATP) (EC 4.1.1.49). Genes: pckA (FNT36_10025, A0A558BZ34), pckA (FNT36_01795, A0A558C215)
  oxaloacetate + ATP = phosphoenolpyruvate + ADP + CO2 [RHEA:18617]
Member: pyruvate carboxylase (EC 6.4.1.1). Genes: FNT36_07575 (A0A558BXR5)
  hydrogencarbonate + pyruvate + ATP = oxaloacetate + ADP + phosphate + H(+) [RHEA:20844]
